Path2Models BMID000000141000: N-Glycan biosynthesis
Organism: Ostreococcus lucimarinus (strain CCE9901)
18 reactions and 16 genes.
The model assigns no subsystems; reactions are grouped by the KEGG pathway of their KEGG reaction, so a group may be only a fragment of its pathway. Arrows are two-way because the pipeline did not curate directions.

reaction | equation | compartment | EC | gene rule | PMID
MNXR35549_i: Dolichyl-diphosphate phosphohydrolase | H2O + Dolichyl diphosphate <-> 2 H(+) + Dolichyl phosphate + phosphate | intracellular | 3.6.1.43 | OSTLU_94805 | -
MNXR36298_i | Dolichyl phosphate + MNXM9273 <-> Dolichyl phosphate D-mannose + MNXM9265 | intracellular | 2.4.1.260 | OSTLU_43663 | -
MNXR36297_i: R06259_c | Dolichyl phosphate + MNXM9265 <-> Dolichyl phosphate D-mannose + MNXM9262 | intracellular | 2.4.1.259 | OSTLU_49335 | -
MNXR36296_i: R06258_c | Dolichyl phosphate + MNXM9262 <-> Dolichyl phosphate D-mannose + (alpha-D-Mannosyl)4-beta-D-mannosyl-diacetylchitobiosyldiphosphodolichol | intracellular | 2.4.1.258 | OSTLU_47741 | -
MNXR59218_i: GDPmannose:dolichyl-phosphate O-beta-D-mannosyltransferase | H(+) + GDP-alpha-D-mannose + Dolichyl phosphate <-> Dolichyl phosphate D-mannose + GDP(2-) | intracellular | 2.4.1.83 | OSTLU_32856 | -
MNXR36299_i: R06261_c | Dolichyl phosphate D-mannose + MNXM9273 <-> (alpha-D-Mannosyl)8-beta-D-mannosyl-diacetylchitobiosyldiphosphodolichol + Dolichyl phosphate | intracellular | 2.4.1.261 | OSTLU_49335 | -
MNXR35552_i: UDP-N-acetyl-D-glucosamine:dolichyl-phosphate N-acetyl-D-glucosamine phosphotransferase | UDP-N-acetyl-alpha-D-glucosamine(2-) + Dolichyl phosphate <-> UMP(2-) + N-Acetyl-D-glucosaminyldiphosphodolichol | intracellular | 2.7.8.15 | OSTLU_17763 | -
MNXR59657_i: UDP-N-acetyl-D-glucosamine:N-acetyl-D-glucosaminyl diphosphodolichol N-acetyl-D-glucosaminyltransferase | H(+) + UDP + N,N'-Diacetylchitobiosyldiphosphodolichol <-> UDP-N-acetyl-alpha-D-glucosamine(2-) + N-Acetyl-D-glucosaminyldiphosphodolichol | intracellular | 2.4.1.141 | OSTLU_43197 or OSTLU_43228 or OSTLU_8530 | -
MNXR59987_i | MNXM4136 + UDP-N-acetyl-alpha-D-glucosamine(2-) <-> MNXM13387 + UDP | intracellular | 2.4.1.144 | OSTLU_18822 | -
MNXR60021_i: glycosyl transferase family 1 protein | GDP-alpha-D-mannose + MNXM9326 <-> GDP(2-) + (alpha-D-Mannosyl)4-beta-D-mannosyl-diacetylchitobiosyldiphosphodolichol | intracellular | 2.4.1.131 | OSTLU_35087 | -
MNXR59757_i: GDPmannose:glycolipid 1,3-alpha-D-mannosyltransferase | GDP(2-) + alpha-D-Mannosyl-beta-D-mannosyl-diacetylchitobiosyldiphosphodolichol <-> beta-D-Mannosyldiacetylchitobiosyldiphosphodolichol + GDP-alpha-D-mannose | intracellular | 2.4.1.132 | Alg2 | -
MNXR59659_i: GDPmannose:chitobiosyldiphosphodolichol beta-D-mannosyltransferase | GDP(2-) + beta-D-Mannosyldiacetylchitobiosyldiphosphodolichol <-> N,N'-Diacetylchitobiosyldiphosphodolichol + GDP-alpha-D-mannose | intracellular | 2.4.1.142 | OSTLU_18368 | -
MNXR60020_i: GDP-mannose:glycolipid 1,2-alpha-D-mannosyltransferase | GDP-alpha-D-mannose + MNXM9296 <-> GDP(2-) + MNXM9326 | intracellular | 2.4.1.131 | OSTLU_35087 | -
MNXR60052_i: GDP-D-mannose:D-Man-alpha-(1->3)-D-Man-beta-(1->4)-D-GlcNAc-beta-(1->4)-D-GlcNAc-diphosphodolichol alpha-6-mannosyltransferase | GDP(2-) + MNXM9296 <-> alpha-D-Mannosyl-beta-D-mannosyl-diacetylchitobiosyldiphosphodolichol + GDP-alpha-D-mannose | intracellular | 2.4.1.257 | Alg2 | -
MNXR16404_i | H2O + MNXM9298 <-> D-glucopyranose + MNXM9295 | intracellular | 3.2.1.84 | OSTLU_429 | -
MNXR16405_i | H2O + MNXM9295 <-> D-glucopyranose + MNXM6479 | intracellular | 3.2.1.84 | OSTLU_429 | -
MNXR16406_i: R05982_c | 4 H2O + MNXM6479 <-> 4 D-mannopyranose + MNXM9328 | intracellular | 3.2.1.113 | OSTLU_1811 | -
MNXR36248_i: R05976_c | Dolichyl diphosphate + MNXM9288 <-> Protein asparagine + MNXM9308 | intracellular | 2.4.99.18 | OSTLU_49512 | -

Genes: OSTLU_43197, OSTLU_43228, OSTLU_8530, OSTLU_43663, OSTLU_49335, OSTLU_47741, OSTLU_94805, OSTLU_18822, OSTLU_1811, OSTLU_429, OSTLU_35087, OSTLU_49512, Alg2, OSTLU_18368, OSTLU_32856, OSTLU_17763